Glutathione biosynthesis

Organism: Cannabis sativa
Source: Plant Reactome R-CSC-1119483

Inferred computationally, by protein orthology, from the curated rice pathway; names of forms and residue numbers follow that pathway's proteins.

Part of: Cofactor biosyntheses

Steps:

Step 1: glutathione synthetase
gGluCys + ATP + Gly => GSH + Pi + ADP
Location: cytosol
Enzyme or catalyst: LOC115719440, glutathione synthase activity (EC 6.3.2.3)
Where:
  gGluCys = L-gamma-glutamyl-L-cysteinate(1-)
  Gly = glycine zwitterion
  GSH = glutathionate(1-)

Genes (1): LOC115719440